MapMan bin: Protein biosynthesis > organelle machinery > plastidial ribosome > large ribosomal subunit proteome > component psRPL31
Species: Ceratophyllum demersum
Database: MapMan bin assignment (PLAZA 5.0)
Identifier: 17.7.2.1.26
Parent bin: Protein biosynthesis > organelle machinery > plastidial ribosome > large ribosomal subunit proteome

Genes assigned to this bin (2):
- CDE02G2235
- CDE06G0798
